Organism: Stachybotrys chlorohalonatus IBT 40285. Proteins placed by automatic annotation (unreviewed entries).

Sub-pathway: AMP from IMP
Step 1 of 2: adenylosuccinate synthase (EC 6.3.4.4). Genes: S40285_08553 (A0A084Q7R8)
  IMP + L-aspartate + GTP = N(6)-(1,2-dicarboxyethyl)-AMP + GDP + phosphate + 2 H(+) [RHEA:15753]
Step 2 of 2: adenylosuccinate lyase (EC 4.3.2.2). Genes: S40285_00109 (A0A084QYU8)
  (2S)-2-[5-amino-1-(5-phospho-beta-D-ribosyl)imidazole-4-carboxamido]succinate = 5-amino-1-(5-phospho-beta-D-ribosyl)imidazole-4-carboxamide + fumarate [RHEA:23920]
  N(6)-(1,2-dicarboxyethyl)-AMP = fumarate + AMP [RHEA:16853]

Pathway: AMP biosynthesis via de novo pathway (purine metabolism) in Stachybotrys chlorohalonatus IBT 40285.
